L-methionine biosynthesis via salvage pathway in Catenisphaera adipataccumulans

Class: Amino-acid biosynthesis. Proteins placed by automatic annotation (unreviewed entries).

Other members. Genes: HNQ47_001503 (A0A7W8CY14)
